MapMan bin: Protein translocation > nucleus > nucleocytoplasmic transport > cargo receptor activities > export karyopherin (XPO7)
Species: Magnolia biondii
Database: MapMan bin assignment (PLAZA 5.0)
Identifier: 23.5.1.2.14
Parent bin: Protein translocation > nucleus > nucleocytoplasmic transport > cargo receptor activities

Genes assigned to this bin (1):
- MBI19_g25231_MAGBIO
